EMBL GEMs Micromonospora cremea DSM 45599: Carbohydrates and related molecules
Organism: Micromonospora cremea DSM 45599
14 reactions and 14 genes.
The model file names no subsystems; reactions are grouped by the subsystem or pathway that their identifiers have in BiGG, VMH, KEGG or MetaCyc, so a group may be only a fragment of its pathway.

1. Alpha amylase (AAMYL_1), EC 3.2.1.1
   Starch => Dextrin  (extracellular space)
   Genes: WP_074313439.1

2. Aldehyde dehydrogenase  propanal  NAD (ALDD3)
   H2O + NAD+ + Propanal => 2 H+ + NADH + Propionate (n-C3:0)  (cytosol)
   Genes: WP_074316713.1

3. Aldehyde dehydrogenase  aminoacetaldehyde  NAD (ALDD31_1)
   H2O + NAD+ + Aminoacetaldehyde => Glycine + H+ + NADH  (cytosol)
   Genes: WP_074316713.1

4. Aldehyde dehydrogenase  hexanal  NAD (ALDD6), EC 1.2.1.3, 1.2.1.36, 1.2.1.48
   H2O + NAD+ + Hexanal => 2 H+ + Hexanoate (n-C6:0) + NADH  (cytosol)
   Genes: WP_074316713.1

5. Arabinose reductase (ARABRr), EC 1.1.1.2, 1.1.1.21
   L-Arabinose + H+ + NADPH <=> NADP+ + L Arabinitol  (cytosol)
   Genes: WP_074317293.1 or WP_074317347.1

6. Glyoxalate carboligase (GLXCBL), EC 4.1.1.47
   2 Glyoxylate + H+ => CO2 + 2 Hydroxy 3 oxopropanoate  (cytosol)
   Genes: WP_074312658.1

7. 2 hydroxy 3 oxopropionate reductase  NAD (HOXPRx), EC 1.1.1, 1.1.1.60
   (R)-Glycerate + NAD+ <=> H+ + NADH + 2 Hydroxy 3 oxopropanoate  (cytosol)

8. Gluconokinase (GNKr), EC 2.7.1.12
   ATP + D Gluconate => 6-Phospho-D-gluconate + ADP + H+  (cytosol)
   Genes: WP_074319185.1

9. Inositol catabolic reactions  lumped (INSCR)
   ATP + 2-Inosose => ADP + Dihydroxyacetone phosphate + 2 H+ + Malonate semialdehyde  (cytosol)
   Genes: WP_074308789.1 and WP_074308793.1 and WP_074308805.1 and WP_074311697.1 and WP_074312013.1

10. Alpha N arabinofuranosidase (LAAF)
   3 H2O + Alpha L Arabinan => 3 L-Arabinose  (extracellular space)
   Genes: WP_074314767.1

11. Methyl cis aconitase (MCA)
   2-Methylcitrate <=> Methylisocitrate  (cytosol)

12. B phosphoglucomutase (PGMT_B), EC 5.4.2.6
   Beta D glucose 6 phosphate <=> Beta D Glucose 1 phosphate  (cytosol)

13. Salicin 6 phosphate glucohydrolase (S6PG), EC 3.2.1.86
   H2O + Salicin 6-phosphate => D-Glucose 6-phosphate + 2 Hydroxymethyl phenol  (cytosol)
   Genes: WP_074313363.1

14. Tartrate decarboxylase (TARTDC), EC 4.1.1.73
   H+ + L-tartrate => CO2 + (R)-Glycerate  (cytosol)
   Genes: WP_074311024.1

Genes: WP_074313439.1, WP_074316713.1, WP_074317293.1, WP_074317347.1, WP_074312658.1, WP_074319185.1, WP_074308789.1, WP_074308793.1, WP_074308805.1, WP_074311697.1, WP_074312013.1, WP_074314767.1, WP_074313363.1, WP_074311024.1